A KEGG organism pathway
Organism: Adelges cooleyi (spruce gall adelgid) (Eukaryotes > Animals > Insects > other Insecta)
Derived from the reference map by orthology, which does not show that the pathway is active here.

Genes:
- 126832898: V-type proton ATPase 116 kDa subunit a 1-like isoform X1 [K02154]
- Vha100-1 (126834001): V-type proton ATPase 116 kDa subunit a 1 isoform X1 [K02154]
- 126837875: V-type proton ATPase 116 kDa subunit a 1-like [K02154]
- VhaAC39-1 (126846452): V-type proton ATPase subunit d [K02146]
- 126841560: V-type proton ATPase subunit H-like isoform X1 [K02144]
- 126842259: V-type proton ATPase subunit H-like [K02144]
- 126835082: V-type proton ATPase subunit H-like [K02144]
- 126835369: V-type proton ATPase subunit H-like isoform X1 [K02144]
- 126837446: V-type proton ATPase subunit H-like [K02144]
- VhaAC45 (126842804): V-type proton ATPase subunit S1 [K03662]
- 126838123: V-type proton ATPase 16 kDa proteolipid subunit c [K02155]
- VhaPPA1-1 (126839031): V-type proton ATPase 21 kDa proteolipid subunit c'' [K03661]
- Rbcn-3A (126839236): dmX-like protein 1 isoform X1 [K24155]
- Rbcn-3B (126844776): WD repeat-containing protein 7 isoform X1 [K24738]
- mtd (126841027): nuclear receptor coactivator 7 isoform X1 [K25442]
- 126841889: cathepsin B-like isoform X1 [K01363; EC 3.4.22.1]
- 126833763: cathepsin B-like cysteine proteinase 3 [K01363; EC 3.4.22.1]
- 126842805: cathepsin B-like cysteine proteinase 4 [K01363; EC 3.4.22.1]
- 126835430: cathepsin B-like cysteine proteinase 4 [K01363; EC 3.4.22.1]
- 126844065: cathepsin B-like cysteine proteinase 3 [K01363; EC 3.4.22.1]
- 126844144: cathepsin B-like isoform X1 [K01363; EC 3.4.22.1]
- 126844146: cathepsin B-like [K01363; EC 3.4.22.1]
- 126844147: cathepsin B-like [K01363; EC 3.4.22.1]
- 126844148: cathepsin B-like [K01363; EC 3.4.22.1]
- 126844149: cathepsin B-like isoform X1 [K01363; EC 3.4.22.1]
- 126844150: cathepsin B-like [K01363; EC 3.4.22.1]
- 126844151: cathepsin B-like [K01363; EC 3.4.22.1]
- 126844160: cathepsin B-like [K01363; EC 3.4.22.1]
- 126835565: cathepsin B-like cysteine proteinase 3 [K01363; EC 3.4.22.1]
- 126835570: cathepsin B-like cysteine proteinase 4 [K01363; EC 3.4.22.1]
- 126835572: cathepsin B-like [K01363; EC 3.4.22.1]
- 126836109: cathepsin B-like [K01363; EC 3.4.22.1]
- 126844492: cathepsin B-like cysteine proteinase 3 [K01363; EC 3.4.22.1]
- 126844816: cathepsin B-like [K01363; EC 3.4.22.1]
- 126836181: cathepsin B-like isoform X1 [K01363; EC 3.4.22.1]
- 126836182: cathepsin B-like [K01363; EC 3.4.22.1]
- 126844965: cathepsin B-like [K01363; EC 3.4.22.1]
- 126844966: cathepsin B-like cysteine proteinase 4 [K01363; EC 3.4.22.1]
- 126845377: cathepsin B-like [K01363; EC 3.4.22.1]
- 126836954: uncharacterized protein LOC126836954 [K01363; EC 3.4.22.1]
- 126837016: cathepsin B-like [K01363; EC 3.4.22.1]
- 126837070: cathepsin B-like [K01363; EC 3.4.22.1]
- 126837071: cathepsin B-like isoform X1 [K01363; EC 3.4.22.1]
- 126837073: cathepsin B-like [K01363; EC 3.4.22.1]
- 126837074: cathepsin B-like [K01363; EC 3.4.22.1]
- 126837075: cathepsin B-like [K01363; EC 3.4.22.1]
- 126837076: cathepsin B-like cysteine proteinase 3 [K01363; EC 3.4.22.1]
- 126837867: cathepsin B-like cysteine proteinase 4 [K01363; EC 3.4.22.1]
- 126847533: cathepsin B-like cysteine proteinase 5 isoform X1 [K01363; EC 3.4.22.1]
- 126842177: lysosomal aspartic protease-like [K01379; EC 3.4.23.5]
- 126834694: uncharacterized protein LOC126834694 [K01379; EC 3.4.23.5]
- 126833688: cathepsin L isoform X1 [K01373; EC 3.4.22.41]
- 126839337: procathepsin L [K01365; EC 3.4.22.15]
- 126844741: hemoglobinase-like [K01369; EC 3.4.22.34]
- 126836607: legumain-like [K01369; EC 3.4.22.34]
- 126837014: uncharacterized protein LOC126837014 [K01369; EC 3.4.22.34]
- 126837130: legumain-like isoform X1 [K01369; EC 3.4.22.34]
- 126837131: legumain-like [K01369; EC 3.4.22.34]
- 126837132: legumain-like [K01369; EC 3.4.22.34]
- 126837136: legumain-like isoform X1 [K01369; EC 3.4.22.34]
- 126837137: legumain-like [K01369; EC 3.4.22.34]
- 126837138: legumain-like [K01369; EC 3.4.22.34]
- 126837139: legumain-like [K01369; EC 3.4.22.34]
- 126838881: beta-galactosidase-like [K12309; EC 3.2.1.23]
- 126840784: beta-galactosidase-like [K12309; EC 3.2.1.23]
- 126837188: beta-galactosidase-like [K12309; EC 3.2.1.23]
- 126838772: beta-galactosidase-like [K12309; EC 3.2.1.23]
- 126842750: lysosomal alpha-glucosidase-like [K12316; EC 3.2.1.20]
- 126834629: lysosomal acid glucosylceramidase [K01201; EC 3.2.1.45]
- 126841779: alpha-N-acetylgalactosaminidase [K01204; EC 3.2.1.49]
- 126846159: alpha-N-acetylgalactosaminidase-like [K01204; EC 3.2.1.49]
- 126838058: alpha-N-acetylgalactosaminidase-like [K01204; EC 3.2.1.49]
- 126843560: beta-glucuronidase isoform X1 [K01195; EC 3.2.1.31]
- 126847140: beta-glucuronidase-like [K01195; EC 3.2.1.31]
- Fuca (126833270): alpha-L-fucosidase [K01206; EC 3.2.1.51]
- 126833874: chitooligosaccharidolytic beta-N-acetylglucosaminidase-like isoform X1 [K12373; EC 3.2.1.52]
- 126833875: chitooligosaccharidolytic beta-N-acetylglucosaminidase-like [K12373; EC 3.2.1.52]
- 126834872: beta-hexosaminidase subunit beta-like [K12373; EC 3.2.1.52]
- beta-Man (126839081): beta-mannosidase isoform X1 [K01192; EC 3.2.1.25]
- 126846238: lysosomal alpha-mannosidase-like [K12311; EC 3.2.1.24]
- 126838035: lysosomal alpha-mannosidase-like [K12311; EC 3.2.1.24]
- 126838037: lysosomal alpha-mannosidase-like [K12311; EC 3.2.1.24]
- 126838626: lysosomal alpha-mannosidase-like isoform X1 [K12311; EC 3.2.1.24]
- 126835208: hyaluronidase-like [K01197; EC 3.2.1.35]
- 126839335: arylsulfatase B-like isoform X1 [K01135; EC 3.1.6.12]
- 126839494: arylsulfatase B-like [K01135; EC 3.1.6.12]
- 126836234: arylsulfatase B-like isoform X1 [K01135; EC 3.1.6.12]
- 126839911: lipase 3-like [K01052; EC 3.1.1.13]
- 126835643: gastric triacylglycerol lipase-like [K01052; EC 3.1.1.13]
- 126836353: phospholipase A2 group XV-like [K06129; EC 3.1.1.5]
- DNaseII (126838128): cell-death-related nuclease 7 [K01158; EC 3.1.22.1]
- 126840830: prostatic acid phosphatase-like isoform X1 [K14410; EC 3.1.3.2]
- 126844308: prostatic acid phosphatase-like isoform X1 [K14410; EC 3.1.3.2]
- 126838179: prostatic acid phosphatase-like [K14410; EC 3.1.3.2]
- 126846686: lysosomal acid phosphatase-like [K14410; EC 3.1.3.2]
- 126846795: lysosomal acid phosphatase-like [K14410; EC 3.1.3.2]
- 126846797: lysosomal acid phosphatase-like [K14410; EC 3.1.3.2]
- 126833197: sphingomyelin phosphodiesterase isoform X1 [K12350; EC 3.1.4.12]
- 126833228: sphingomyelin phosphodiesterase-like [K12350; EC 3.1.4.12]
- 126847445: N(4)-(Beta-N-acetylglucosaminyl)-L-asparaginase- like [K01444; EC 3.5.1.26]
- Sap-r (126839417): uncharacterized protein LOC126839417 isoform X1 [K12382]
- Ppt2 (126836810): lysosomal thioesterase PPT2 homolog [K01074; EC 3.1.2.22]
- Ppt1 (126838389): palmitoyl-protein thioesterase 1 [K01074; EC 3.1.2.22]
- 126832989: tetraspanin-9-like [K06497]
- 126842899: CD63 antigen-like [K06497]
- 126843162: CD63 antigen [K06497]
- 126835373: tetraspanin-9-like [K06497]
- 126843267: NPC intracellular cholesterol transporter 1-like [K12385]
- 126834971: MD-2-related lipid-recognition protein-like [K13443]
- 126834972: MD-2-related lipid-recognition protein-like [K13443]
- 126834973: MD-2-related lipid-recognition protein-like isoform X1 [K13443]
- 126845738: NPC intracellular cholesterol transporter 2 homolog a-like [K13443]
- Ctns (126841908): cystinosin homolog isoform X1 [K12386]
- 126833130: putative inorganic phosphate cotransporter [K12301]
- Picot (126833194): putative inorganic phosphate cotransporter isoform X1 [K12301]
- 126847687: sialin-like [K12301]
- Mvl (126843764): protein Malvolio [K21398]
- 126841949: lysosomal-associated transmembrane protein 4B [K12387]
- 126838765: integumentary mucin C.1-like [K06546]
- Cln3 (126844659): battenin [K12389]
- Hgsnat (126838113): heparan-alpha-glucosaminide N-acetyltransferase isoform X1 [K10532; EC 2.3.1.78]
- 126843459: formylglycine-generating enzyme [K13444; EC 1.8.3.7]
- Chc (126847416): clathrin heavy chain [K04646]
- AP-1gamma (126837631): AP-1 complex subunit gamma-1 [K12391]
- AP-1-2beta (126834176): AP-1 complex subunit beta-1 [K12392]
- AP-1mu (126846464): AP-1 complex subunit mu-1 [K12393]
- AP-1sigma (126838295): AP-1 complex subunit sigma-2 isoform X1 [K12394]
- garnet (126846556): AP-3 complex subunit delta-1 [K12396]
- rb (126839425): AP-3 complex subunit beta-2 isoform X1 [K12397]
- carmine (126835655): AP-3 complex subunit mu-2 [K12398]
- or (126839427): AP-3 complex subunit sigma-1 [K12399]
- Gga (126843356): ADP-ribosylation factor-binding protein GGA1 isoform X1 [K12404]
- 126835404: lipopolysaccharide-induced tumor necrosis factor-alpha factor homolog [K19363]
- 126835530: lipopolysaccharide-induced tumor necrosis factor-alpha factor homolog [K19363]

Compounds on the reference map, across all species:
ATP; ADP; D-Mannose; D-Mannose 6-phosphate

Name of this pathway: Lysosome - Adelges cooleyi (spruce gall adelgid)
KEGG pathway acoo04142
Class: Cellular Processes > Transport and catabolism

Lysosomes are membrane-delimited organelles in animal cells serving as the cell's main digestive compartment to which all sorts of macromolecules are delivered for degradation. They contain more than 40 hydrolases in an acidic environment (pH of about 5). After synthesis in the ER, lysosomal enzymes are decorated with mannose-6-phosphate residues, which are recognized by mannose-6-phosphate receptors in the trans-Golgi network. They are packaged into clathrin-coated vesicles and are transported to late endosomes. Substances for digestion are acquired by the lysosomes via a series of processes including endocytosis, phagocytosis, and autophagy.

Related pathways:
- Other glycan degradation; Glycosaminoglycan degradation; SNARE interactions in vesicular transport; Autophagy - animal; Endocytosis
